Ribosome - Pseudonocardia alni
KEGG pathway palq03010
Organism: Pseudonocardia alni (Prokaryotes > Bacteria > Actinomycetota > Pseudonocardia)
Projected from a reference pathway through KEGG orthologs, so not all of it need apply to this organism.
Only part of this genome's gene assignments is listed here.
Class: Genetic Information Processing > Translation

## Genes
  PaSha_25725: 16S ribosomal RNA [K01977]
  rplA (PaSha_14810): 50S ribosomal protein L1 [K02863]
  rplJ (PaSha_14930): large subunit ribosomal protein L10 [K02864]
  rplK (PaSha_14805): large subunit ribosomal protein L11 [K02867]
  rplN (PaSha_15040): large subunit ribosomal protein L14 [K02874]
  rplO (PaSha_15085): large subunit ribosomal protein L15 [K02876]
  rplP (PaSha_15025): large subunit ribosomal protein L16 [K02878]
  rplR (PaSha_15070): large subunit ribosomal protein L18 [K02881]
  rplT (PaSha_25800): large subunit ribosomal protein L20 [K02887]
  rplU (PaSha_02415): large subunit ribosomal protein L21 [K02888]
  rplV (PaSha_15015): large subunit ribosomal protein L22 [K02890]
  rplW (PaSha_15000): large subunit ribosomal protein L23 [K02892]
  rplX (PaSha_15045): large subunit ribosomal protein L24 [K02895]
  rpmA (PaSha_02410): large subunit ribosomal protein L27 [K02899]
  rplC (PaSha_14990): large subunit ribosomal protein L3 [K02906]
  rpmD (PaSha_15080): large subunit ribosomal protein L30 [K02907]
  rpmG (PaSha_14745): large subunit ribosomal protein L33 [K02913]
  rpmG (PaSha_14775): large subunit ribosomal protein L33 [K02913]
  rpmH (PaSha_10720): large subunit ribosomal protein L34 [K02914]
  rpmI (PaSha_25805): large subunit ribosomal protein L35 [K02916]
  rpmJ (PaSha_15110): large subunit ribosomal protein L36 [K02919]
  rplE (PaSha_15050): large subunit ribosomal protein L5 [K02931]
  rplL (PaSha_14935): large subunit ribosomal protein L7/L12 [K02935]
  rplI (PaSha_10940): large subunit ribosomal protein L9 [K02939]
  rpsA (PaSha_26045): small subunit ribosomal protein S1 [K02945]
  rpsK (PaSha_15120): small subunit ribosomal protein S11 [K02948]
  rpsM (PaSha_15115): small subunit ribosomal protein S13 [K02952]
  rpsP (PaSha_03375): small subunit ribosomal protein S16 [K02959]
  rpsQ (PaSha_15035): small subunit ribosomal protein S17 [K02961]
  PaSha_14750: 30S ribosomal protein S18 [K02963]
  rpsS (PaSha_15010): small subunit ribosomal protein S19 [K02965]
  rpsB (PaSha_03290): small subunit ribosomal protein S2 [K02967]
  rpsC (PaSha_15020): small subunit ribosomal protein S3 [K02982]
  rpsD (PaSha_15125): small subunit ribosomal protein S4 [K02986]
  rpsE (PaSha_15075): small subunit ribosomal protein S5 [K02988]
  rpsF (PaSha_10925): small subunit ribosomal protein S6 [K02990]
  rpsG (PaSha_14970): small subunit ribosomal protein S7 [K02992]
  rpsH (PaSha_15060): small subunit ribosomal protein S8 [K02994]
  rpsI (PaSha_15255): small subunit ribosomal protein S9 [K02996]
